Treponema putidum OMZ 847
=========================

Carbohydrate-active enzymes of this genome, by CAZy family (locus or protein name [GenBank protein]).
Taxonomy ID: 221027
Lineage: cellular organisms; Bacteria; Pseudomonadati; Spirochaetota; Spirochaetia; Treponematales; Treponemataceae; Treponema
Glycoside Hydrolases (GH) in 19 proteins; GlycosylTransferases (GT) in 29 proteins; Carbohydrate-Binding Modules (CBM) in 7 proteins

GH1
  E4N76_05230 [UTY28459.1]
GH2
  E4N76_05360 [UTY28480.1]
GH3
  E4N76_13530 [UTY29871.1]
  E4N76_07945 [UTY28921.1]
GH13
  E4N76_11730 [UTY29558.1]
  E4N76_11660 [UTY29546.1]
GH20
  E4N76_05390 [UTY28485.1]
GH23
  E4N76_02070 [UTY27901.1]
  E4N76_03510 [UTY28148.1]
GH29
  E4N76_13305 [UTY30122.1]
GH36
  E4N76_06945 [UTY28763.1]
GH57
  E4N76_04195 [UTY28264.1]
  E4N76_03110 [UTY28078.1]
GH63
  E4N76_10035 [UTY30080.1]
GH77
  E4N76_07850 (MalQ) [UTY28904.1]
GH166
  E4N76_06240 [UTY28637.1]
GH171
  E4N76_02240 [UTY27928.1]
GHnc
  E4N76_11805 [UTY29573.1]
GT2
  E4N76_04345 [UTY28291.1]
  E4N76_04505 [UTY28322.1]
  E4N76_05175 [UTY28449.1]
  E4N76_04410 [UTY28304.1]
  E4N76_04490 [UTY28319.1]
  E4N76_02195 [UTY27923.1]
  E4N76_04475 [UTY28316.1]
GT4
  E4N76_13045 [UTY29781.1]
  E4N76_04480 [UTY28317.1]
  E4N76_04555 [UTY28332.1]
  E4N76_07435 [UTY28835.1]
  E4N76_05930 [UTY28578.1]
  E4N76_11725 (fragment) [UTY30101.1]
  E4N76_04455 [UTY28312.1]
  E4N76_04450 [UTY28311.1]
GT5
  E4N76_06135 (GlgA) [UTY28617.1]
GT25
  E4N76_04510 (fragment) [UTY28323.1]
  E4N76_04495 [UTY28320.1]
GT26
  E4N76_04615 [UTY28344.1]
GT28
  E4N76_03915 (MurG) [UTY28219.1]
  E4N76_03795 [UTY28202.1]
GT32
  E4N76_04550 [UTY28331.1]
GT35
  E4N76_03600 [UTY28166.1]
GT51
  E4N76_05325 [UTY28475.1]
  E4N76_03470 (PbpC) [UTY28141.1]
GT119
  E4N76_07045 (RodA) [UTY28779.1]
  E4N76_08045 (FtsW) [UTY28941.1]
GTnc
  E4N76_06035 [UTY28598.1]
  E4N76_06040 [UTY28599.1]
CBM48+GH13
  E4N76_13380 (GlgX) [UTY29842.1]
CBM50
  E4N76_02065 [UTY27900.1]
  E4N76_13500 [UTY29865.1]
  E4N76_05315 [UTY28473.1]
CBM50+CBM50
  E4N76_05835 [UTY28562.1]
  E4N76_14000 [UTY29955.1]
  E4N76_08225 [UTY28971.1]